Organism: Utricularia gibba
Source: PlantRegMap
Method: promoter scan with the factor's binding motif, no further support

Genes with the motif in their promoter (368):
Scf00026.g3394, Scf00829.g22079, ctg13911.g26964, Scf00050.g5428, Scf00388.g16773, Scf00020.g2776, Scf00487.g18482, Scf01110.g23758, Scf00003.g702, Scf00899.g22586, Scf00003.g680, Scf00099.g8398, Scf00512.g18842, Scf00696.g20894, Scf00050.g5434, Scf00003.g684, Scf00006.g1083, Scf00265.g14145, Scf00186.g11841, Scf00093.g8101, Scf00572.g19621, Scf01614.g25133, Scf00005.g1035, Scf00474.g18258, Scf00020.g2830,
Scf00710.g21039, Scf00010.g1599, Scf00065.g6497, Scf00007.g1261, Scf00025.g3267, Scf00643.g20394, Scf00374.g16500, Scf00796.g21837, Scf00115.g9215, Scf00062.g6340, Scf00327.g15558, Scf00191.g12017, Scf00413.g17236, Scf00623.g20169, Scf00021.g2945, Scf00014.g2114, Scf00026.g3368, Scf00445.g17811, Scf00894.g22550, Scf00637.g20315, Scf00265.g14152, Scf00026.g3364, Scf01000.g23191, Scf00315.g15324, Scf00052.g5568,
Scf00457.g18003, Scf00562.g19472, Scf00153.g10758, Scf00224.g13088, Scf00037.g4415, Scf00074.g6977, Scf00043.g4906, Scf00043.g4937, Scf00414.g17244, Scf00053.g5657, Scf00642.g20379, Scf00108.g8882, Scf00019.g2644, Scf00632.g20270, Scf00046.g5184, Scf00375.g16514, Scf00081.g7445, Scf00196.g12178, Scf00483.g18399, Scf00148.g10544, Scf00042.g4797, Scf00055.g5828, Scf01397.g24711, Scf00596.g19889, Scf00729.g21221,
Scf00483.g18406, Scf00079.g7272, Scf00287.g14713, Scf00244.g13620, Scf00709.g21022, Scf02852.g26035, ctg10656.g26657, Scf00005.g934, Scf00293.g14812, Scf02608.g25939, Scf00118.g9378, Scf00034.g4138, Scf00398.g16968, Scf00663.g20614, Scf00138.g10181, Scf00946.g22873, Scf00645.g20413, Scf01411.g24744, Scf00145.g10435, Scf00950.g22902, Scf04288.g26426, ctg24819.g27576, Scf00240.g13551, Scf00535.g19144, Scf01072.g23581,
Scf01603.g25113, Scf00687.g20800, Scf00471.g18215, Scf01086.g23654, Scf01098.g23704, Scf00265.g14158, Scf00069.g6740, Scf00185.g11824, Scf00240.g13550, Scf01108.g23747, Scf00006.g1159, Scf00002.g450, ctg10216.g26613, Scf00921.g22738, Scf00184.g11793, Scf00013.g2038, Scf00339.g15804, Scf00192.g12040, Scf00333.g15673, Scf00252.g13835, Scf00007.g1287, Scf00489.g18533, Scf00053.g5658, ctg43722.g28164, Scf00256.g13928,
Scf00004.g853, Scf00057.g6003, Scf00399.g16985, Scf00027.g3490, Scf00043.g4936, Scf00003.g589, Scf00002.g548, Scf01620.g25143, Scf00046.g5195, Scf00066.g6546, Scf00007.g1260, Scf00075.g7062, Scf00069.g6739, Scf00536.g19148, Scf01655.g25183, Scf00238.g13516, ctg14281.g26990, Scf00144.g10418, ctg10590.g26644, Scf00226.g13149, Scf00532.g19095, Scf00018.g2544, Scf01282.g24404, Scf00540.g19207, Scf01073.g23587,
Scf01645.g25173, Scf00149.g10609, Scf00130.g9900, Scf00270.g14283, Scf01331.g24542, Scf00777.g21663, Scf00062.g6350, Scf00193.g12107, Scf00192.g12066, Scf00088.g7825, Scf01757.g25309, Scf00056.g5908, Scf01071.g23577, Scf00296.g14909, Scf01062.g23530, Scf00079.g7295, Scf00015.g2188, Scf00016.g2300, Scf00001.g200, Scf00024.g3218, Scf00167.g11280, Scf00143.g10373, Scf00576.g19675, Scf00563.g19489, Scf00719.g21114,
Scf00295.g14877, Scf00859.g22306, Scf00058.g6010, Scf00421.g17387, Scf00825.g22051, Scf00687.g20799, ctg10767.g26672, Scf00164.g11218, Scf00166.g11271, Scf00020.g2852, Scf00583.g19752, Scf00467.g18151, Scf00193.g12099, ctg27012.g27658, Scf00165.g11234, Scf00552.g19360, Scf00033.g4020, Scf00164.g11217, Scf00108.g8875, Scf00268.g14229, Scf00332.g15664, Scf00119.g9392, Scf00033.g4091, Scf00560.g19461, Scf00462.g18089,
Scf00065.g6508, Scf00016.g2280, Scf00062.g6341, Scf00449.g17876, Scf00005.g933, Scf00040.g4649, Scf01248.g24293, Scf00296.g14929, Scf00041.g4716, Scf00486.g18456, Scf00301.g15017, Scf00080.g7347, Scf00124.g9634, Scf00001.g142, Scf00199.g12307, Scf00569.g19577, Scf00164.g11219, Scf00013.g2039, Scf00188.g11940, Scf00591.g19850, Scf00063.g6391, Scf00439.g17708, Scf00066.g6552, Scf00174.g11517, Scf00015.g2156,
Scf00023.g3146, Scf00033.g4039, Scf00312.g15242, Scf01138.g23890, Scf00001.g107, Scf00368.g16391, Scf00914.g22685, Scf00026.g3365, Scf00062.g6339, Scf00049.g5355, Scf00417.g17330, Scf00846.g22220, Scf00167.g11283, Scf00039.g4552, Scf04355.g26437, Scf00009.g1505, Scf00033.g4060, Scf00520.g18972, Scf00345.g15917, Scf00534.g19128, Scf00032.g3967, Scf00178.g11616, Scf01565.g25068, Scf00332.g15665, Scf00824.g22041,
Scf00020.g2845, Scf00070.g6811, Scf00097.g8329, Scf00021.g2883, Scf00057.g5969, Scf00190.g11999, Scf00477.g18298, Scf00003.g683, Scf00793.g21809, Scf00021.g2936, Scf00057.g5958, Scf00423.g17426, Scf00029.g3743, Scf01424.g24783, Scf00341.g15854, Scf00036.g4342, Scf00783.g21719, Scf01086.g23653, Scf00002.g564, Scf00349.g16012, Scf00015.g2262, Scf00216.g12881, Scf00101.g8514, ctg28524.g27716, ctg14225.g26988,
Scf00023.g3096, Scf01188.g24090, Scf00151.g10679, Scf01402.g24725, Scf00034.g4140, Scf00766.g21558, Scf00271.g14293, Scf01402.g24724, Scf00106.g8750, Scf00483.g18400, Scf00296.g14910, Scf00003.g681, Scf02709.g25981, Scf00082.g7476, Scf00312.g15241, Scf01047.g23444, Scf01976.g25538, Scf00192.g12067, Scf03971.g26345, Scf00024.g3174, Scf00564.g19510, Scf00014.g2125, ctg10590.g26645, Scf00303.g15059, Scf00735.g21272,
Scf00032.g3983, Scf00218.g12937, Scf00086.g7669, Scf00123.g9609, Scf00572.g19620, Scf00003.g658, Scf01485.g24910, Scf00863.g22324, Scf00201.g12373, Scf00564.g19509, Scf00843.g22182, Scf00063.g6367, Scf00406.g17125, Scf00483.g18405, Scf00268.g14231, Scf00082.g7477, Scf00057.g5953, Scf00112.g9051, Scf00103.g8609, Scf00007.g1312, Scf00566.g19527, Scf00015.g2217, Scf00696.g20906, Scf00024.g3236, Scf00056.g5907,
Scf01603.g25114, Scf00193.g12098, Scf00173.g11479, Scf00913.g22680, Scf03942.g26336, Scf01090.g23672, Scf00661.g20570, Scf00044.g4996, Scf00931.g22793, Scf00007.g1291, Scf02577.g25920, Scf00002.g547, Scf00284.g14627, Scf00040.g4622, Scf01389.g24685, Scf00421.g17389, Scf01328.g24532, Scf00742.g21335, Scf00102.g8561, Scf00388.g16772, Scf00007.g1286, Scf00265.g14146, Scf00166.g11270, Scf00183.g11758, Scf00903.g22618,
Scf00459.g18041, Scf00563.g19490, Scf00696.g20905, Scf00098.g8339, Scf00190.g11996, Scf00021.g2899, Scf00009.g1550, Scf00023.g3097, Scf00089.g7854, Scf00076.g7131, Scf00009.g1551, Scf04581.g26506, Scf00007.g1332, Scf00047.g5250, ctg39363.g28066, Scf00306.g15135, Scf00120.g9445, Scf00352.g16075

Regulon: Scf00027.g3470 targets
